One subsystem of Gut microbiome atlas model msp_1488, a genome-scale metabolic model of unclassified Bacteroidales (metagenomic species pangenome msp_1488): 33 reactions.
The model file names no subsystems; reactions are grouped by the subsystem or pathway that their identifiers have in BiGG, VMH, KEGG or MetaCyc, so a group may be only a fragment of its pathway.

1. Acetyl-CoA:carbon-dioxide ligase (ADP-forming), EC 6.4.1.2
   ATP + Acetyl-CoA + H2CO3 <-> ADP + Phosphate + H+ + Malonyl-CoA  (cytosol)

2. malonyl-ACP:[acyl-carrier-protein] transferase, EC 2.3.1.0, 2.3.1.39, 2.3.1.85, 2.3.1.86
   Malonyl-CoA + ACP <-> CoA + Malonyl-acyl-carrierprotein-  (cytosol)

3. Octanoyl-[acyl-carrier protein]:malonyl-[acyl-carrier-protein], EC 2.3.1.41, 2.3.1.85, 2.3.1.86, 2.3.1.179, 2.3.1.180
   H+ + Octanoyl-ACP + Malonyl-acyl-carrierprotein- -> CO2 + 3-oxodecanoyl-acp + ACP  (cytosol)

4. (3R)-3-Hydroxydecanoyl-[acyl-carrier-protein]:NADP+ oxidoreductase, EC 1.1.1.100, 2.3.1.85, 2.3.1.86
   NADPH + H+ + 3-oxodecanoyl-acp -> NADP + (R)-3-Hydroxydecanoyl-[acyl-carrier protein]  (cytosol)

5. (3R)-3-Hydroxybutanoyl-[acyl-carrier-protein] hydro-lyase, EC 2.3.1.85, 2.3.1.86, 4.2.1.58, 4.2.1.60, 4.2.1.61
   (R)-3-Hydroxydecanoyl-[acyl-carrier protein] <-> H2O + (2E)-Decenoyl-[acp]  (cytosol)

6. Tetradecanoyl-[acyl-carrier protein]:malonyl-[acyl-carrier-protein], EC 2.3.1.41, 2.3.1.85, 2.3.1.86, 2.3.1.179, 2.3.1.180
   H+ + Myristoyl-ACP + Malonyl-acyl-carrierprotein- -> CO2 + 3-oxohexadecanoyl-acp + ACP  (cytosol)

7. (3R)-3-Hydroxypalmitoyl-[acyl-carrier-protein]:NADP+ oxidoreductase, EC 1.1.1.100, 2.3.1.85, 2.3.1.86
   NADPH + H+ + 3-oxohexadecanoyl-acp -> NADP + R-3-hydroxypalmitoyl-acyl-carrierprotein-  (cytosol)

8. (3R)-3-Hydroxypalmitoyl-[acyl-carrier-protein] hydro-lyase, EC 2.3.1.85, 2.3.1.86, 4.2.1.61
   R-3-hydroxypalmitoyl-acyl-carrierprotein- <-> H2O + (2E)-Hexadecenoyl-[acp]  (cytosol)

9. dodecanoyl-[acyl-carrier-protein]:malonyl-[acyl-carrier-protein], EC 2.3.1.41, 2.3.1.85, 2.3.1.86, 2.3.1.179, 2.3.1.180
   H+ + Dodecanoyl-ACP + Malonyl-acyl-carrierprotein- -> CO2 + 3-oxotetradecanoyl-acp + ACP  (cytosol)

10. (3R)-3-Hydroxytetradecanoyl-[acyl-carrier-protein]:NADP+, EC 1.1.1.100, 2.3.1.85, 2.3.1.86
   NADPH + H+ + 3-oxotetradecanoyl-acp -> NADP + HMA  (cytosol)

11. (3R)-3-Hydroxypalmitoyl-[acyl-carrier-protein] hydro-lyase, EC 2.3.1.85, 2.3.1.86, 4.2.1.61
   HMA <-> H2O + (2E)-Tetradecenoyl-[acp]  (cytosol)

12. butyryl-[acyl-carrier protein]:malonyl-[acyl-carrier-protein], EC 2.3.1.41, 2.3.1.85, 2.3.1.86, 2.3.1.179, 2.3.1.180
   H+ + Butyryl-ACP + Malonyl-acyl-carrierprotein- -> CO2 + 3-Oxohexanoyl-[acp] + ACP  (cytosol)

13. (3R)-3-Hydroxyhexanoyl-[acyl-carrier-protein]:NADP+ oxidoreductase, EC 1.1.1.100, 2.3.1.85, 2.3.1.86
   NADPH + H+ + 3-Oxohexanoyl-[acp] -> NADP + D-3-Hydroxyhexanoyl-[acp]  (cytosol)

14. (3R)-3-Hydroxybutanoyl-[acyl-carrier-protein] hydro-lyase, EC 2.3.1.85, 2.3.1.86, 4.2.1.58
   D-3-Hydroxyhexanoyl-[acp] <-> H2O + (2E)-Hexenoyl-[acp]  (cytosol)

15. Acyl-[acyl-carrier-protein]:malonyl-[acyl-carrier-protein], EC 2.3.1.41, 2.3.1.85, 2.3.1.86, 2.3.1.179, 2.3.1.180
   H+ + Malonyl-acyl-carrierprotein- + Acetyl-ACP -> CO2 + Acetoacetyl-ACP + ACP  (cytosol)

16. (3R)-3-Hydroxybutanoyl-[acyl-carrier protein]:NADP+ oxidoreductase, EC 1.1.1.100, 2.3.1.85, 2.3.1.86
   NADP + (R)-3-Hydroxybutanoyl-[acyl-carrier protein] <-> NADPH + H+ + Acetoacetyl-ACP  (cytosol)

17. Decanoyl-[acyl-carrier protein]:malonyl-[acyl-carrier-protein], EC 2.3.1.41, 2.3.1.85, 2.3.1.86, 2.3.1.179, 2.3.1.180
   H+ + Decanoyl-ACP + Malonyl-acyl-carrierprotein- -> CO2 + 3-oxododecanoyl-acp + ACP  (cytosol)

18. (3R)-3-Hydroxydodecanoyl-[acyl-carrier-protein]:NADP+ oxidoreductase, EC 1.1.1.100, 2.3.1.85, 2.3.1.86
   NADPH + H+ + 3-oxododecanoyl-acp -> NADP + D-3-Hydroxydodecanoyl-[acp]  (cytosol)

19. (3R)-3-Hydroxybutanoyl-[acyl-carrier-protein] hydro-lyase, EC 2.3.1.85, 2.3.1.86, 4.2.1.58, 4.2.1.60, 4.2.1.61
   D-3-Hydroxydodecanoyl-[acp] <-> H2O + (2E)-Dodecenoyl-[acp]  (cytosol)

20. hexanoyl-[acyl-carrier protein]:malonyl-[acyl-carrier-protein], EC 2.3.1.41, 2.3.1.85, 2.3.1.86, 2.3.1.179, 2.3.1.180
   H+ + Hexanoyl-ACP + Malonyl-acyl-carrierprotein- -> CO2 + 3-oxooctanoyl-acp + ACP  (cytosol)

21. (3R)-3-Hydroxyoctanoyl-[acyl-carrier-protein]:NADP+ oxidoreductase, EC 1.1.1.100, 2.3.1.85, 2.3.1.86
   NADPH + H+ + 3-oxooctanoyl-acp -> NADP + (R)-3-Hydroxyoctanoyl-[acyl-carrier protein]  (cytosol)

22. (3R)-3-Hydroxybutanoyl-[acyl-carrier-protein] hydro-lyase, EC 2.3.1.85, 2.3.1.86, 4.2.1.58, 4.2.1.59, 4.2.1.61
   (R)-3-Hydroxyoctanoyl-[acyl-carrier protein] <-> H2O + (2E)-Octenoyl-[acp]  (cytosol)

23. (3R)-3-Hydroxybutanoyl-[acyl-carrier-protein] hydro-lyase, EC 4.2.1.58
   (R)-3-Hydroxybutanoyl-[acyl-carrier protein] <-> H2O + But-2-enoyl-[acyl-carrier protein]  (cytosol)

24. Oleoyl-[acyl-carrier-protein] hydrolase, EC 2.3.1.85, 3.1.2.14
   H2O + hexadecanoyl-acp -> H+ + Palmitate + ACP  (cytosol)

25. Palmitate:CoA ligase (AMP-forming), EC 6.2.1.3
   ATP + CoA + H+ + Palmitate -> PPi + AMP + Palmitoyl-CoA  (cytosol)

26. Oleoyl-[acyl-carrier-protein] hydrolase, EC 3.1.2.14
   H2O + Octadecenoyl-ACP -> H+ + Oleate + ACP  (cytosol)

27. Dodecanoyl-[acyl-carrier-protein] hydrolase, EC 3.1.2.21, 3.1.2.14
   H2O + Dodecanoyl-ACP -> H+ + ddca + ACP  (cytosol)

28. 3oxoacyl-acp reductase (c18:0), EC 1.1.1.100
   NADPH + H+ + 3-Oxostearoyl-[acp] -> NADP + 3-Hydroxystearoyl-[acp]  (cytosol)

29. 3hydroxyacyl-acp dehydratase (c18:0), EC 4.2.1.-
   H2O + (2E)-Octadecenoyl-[acp] -> 3-Hydroxystearoyl-[acp]  (cytosol)

30. fatty-acyl-ACP hydrolase, EC 3.1.2.14, 3.1.2.-
   H2O + Decanoyl-ACP -> H+ + Decanoate + ACP  (cytosol)

31. fatty-acyl-ACP hydrolase, EC 3.1.2.14
   H2O + Myristoyl-ACP -> H+ + Myristic acid + ACP  (cytosol)

32. fatty-acyl-ACP hydrolase, EC 3.1.2.14, 3.1.2.-
   H2O + Octanoyl-ACP -> H+ + octanoate + ACP  (cytosol)

33. fatty-acyl-ACP hydrolase, EC 3.1.2.14
   H2O + Octadecanoyl-ACP -> H+ + ocdca + ACP  (cytosol)

Subsystem: Fatty acid biosynthesis